One subsystem of KBase model GCF_001618685.1, a genome-scale metabolic model of Geobacillus subterraneus: 65 reactions and 70 genes.
The model file names no subsystems; reactions are grouped by the subsystem or pathway that their identifiers have in BiGG, VMH, KEGG or MetaCyc, so a group may be only a fragment of its pathway.

1. Transport of dicarboxylates, extracellular, EC 2.A.56.-.-
   H+ [extracellular space] + Fumarate [extracellular space] <=> H+ [cytosol] + Fumarate [cytosol]
   Genes: GS3922_RS13080 or GS3922_RS13075

2. Transport of succinate, extracellular, EC 2.A.56.-.-
   Succinate [extracellular space] + H+ [extracellular space] <=> Succinate [cytosol] + H+ [cytosol]
   Genes: GS3922_RS13080 or GS3922_RS13075

3. L-methionine R-oxide transport via ABC system
   H2O [cytosol] + ATP [cytosol] + L-methionine R-oxide [extracellular space] => ADP [cytosol] + Phosphate [cytosol] + H+ [cytosol] + L-methionine R-oxide [cytosol]
   Genes: GS3922_RS01205 and GS3922_RS09090 and GS3922_RS01210 and GS3922_RS09085

4. Lead (Pb+2) ABC transporter
   H2O [cytosol] + ATP [cytosol] + Pb [cytosol] => ADP [cytosol] + Phosphate [cytosol] + H+ [cytosol] + Pb [extracellular space]
   Genes: GS3922_RS05590 and GS3922_RS11880 and GS3922_RS12035 and GS3922_RS01795

5. arsenobetaine transport in via proton symport
   H+ [extracellular space] + ARSENOBETAINE [extracellular space] <=> H+ [cytosol] + ARSENOBETAINE [cytosol]
   Genes: GS3922_RS09965

6. oligopeptide-transporting ATPase, EC 3.6.3.23, 3.A.1.5.-
   H2O [cytosol] + ATP [cytosol] + L-alanylglycine [extracellular space] => ADP [cytosol] + Phosphate [cytosol] + H+ [cytosol] + L-alanylglycine [cytosol]
   Genes: (GS3922_RS05800 and GS3922_RS13330 and GS3922_RS16590) or (GS3922_RS16575 and GS3922_RS05790) or (GS3922_RS16585 and GS3922_RS05795 and GS3922_RS13335) or GS3922_RS13325 or GS3922_RS16580

7. Dipeptide transport via ABC system (ala-thr), EC 3.A.1.5.-
   H2O [cytosol] + ATP [cytosol] + ala-L-Thr-L [extracellular space] => ADP [cytosol] + Phosphate [cytosol] + H+ [cytosol] + ala-L-Thr-L [cytosol]
   Genes: (GS3922_RS05800 and GS3922_RS13330 and GS3922_RS16590) or (GS3922_RS16575 and GS3922_RS05790) or (GS3922_RS16585 and GS3922_RS05795 and GS3922_RS13335) or GS3922_RS13325 or GS3922_RS16580

8. phosphate ABC transporter permease protein
   PPi [cytosol] + H+ [cytosol] => PPi [extracellular space] + H+ [extracellular space]
   Genes: GS3922_RS01465

9. Dipeptide transport via ABC system (ala-glu), EC 3.A.1.5.-
   H2O [cytosol] + ATP [cytosol] + ala-L-glu-L [extracellular space] => ADP [cytosol] + Phosphate [cytosol] + H+ [cytosol] + ala-L-glu-L [cytosol]
   Genes: (GS3922_RS05800 and GS3922_RS13330 and GS3922_RS16590) or (GS3922_RS16575 and GS3922_RS05790) or (GS3922_RS16585 and GS3922_RS05795 and GS3922_RS13335) or GS3922_RS13325 or GS3922_RS16580

10. salicin transport via PEP:Pyr PTS
   Phosphoenolpyruvate [cytosol] + Salicin [extracellular space] <=> Pyruvate [cytosol] + Salicin-6P [cytosol]
   Genes: GS3922_RS11410

11. menauinol oxidase (7:2 protons)
   0.5 O2 [cytosol] + 4 H+ [cytosol] + mql7 [cytosol] => H2O [cytosol] + 4 H+ [extracellular space] + Menaquinone 7 [cytosol]
   Genes: GS3922_RS15970 and GS3922_RS15980 and GS3922_RS15975 and GS3922_RS15965

12. cytochrome-c reductase (menaquinol 7: 3 protons), EC 1.10.2.2
   H+ [cytosol] + 2 Cytochrome c3+ [cytosol] + mql7 [cytosol] <=> 3 H+ [extracellular space] + 2 Cytochrome c2+ [cytosol] + Menaquinone 7 [cytosol]
   Genes: GS3922_RS05095 and GS3922_RS05085 and GS3922_RS05090 and GS3922_RS11905

13. cytochrome-c oxidase (H+/e- = 2), EC 1.9.3.1
   0.5 O2 [cytosol] + 6 H+ [cytosol] + 2 Cytochrome c2+ [cytosol] <=> H2O [cytosol] + 4 H+ [extracellular space] + 2 Cytochrome c3+ [cytosol]
   Genes: GS3922_RS11065 and GS3922_RS11070 and GS3922_RS11060 and GS3922_RS11055

14. Branched chain amino acid:H+ symporter (Leucine)
   H+ [extracellular space] + L-Leucine [extracellular space] <=> H+ [cytosol] + L-Leucine [cytosol]
   Genes: GS3922_RS16870

15. oligopeptide-transporting ATPase, EC 3.6.3.23, 3.A.1.5.-
   H2O [cytosol] + ATP [cytosol] + Cys-Gly [extracellular space] => ADP [cytosol] + Phosphate [cytosol] + H+ [cytosol] + Cys-Gly [cytosol]
   Genes: (GS3922_RS05800 and GS3922_RS13330 and GS3922_RS16590) or (GS3922_RS16575 and GS3922_RS05790) or (GS3922_RS16585 and GS3922_RS05795 and GS3922_RS13335) or GS3922_RS13325 or GS3922_RS16580

16. transport of (r)-3-hydroxybutanoate [extraorganism-cytosol](passive)
   (R)-3-Hydroxybutanoate [extracellular space] <=> (R)-3-Hydroxybutanoate [cytosol]
   Genes: GS3922_RS06755 and GS3922_RS06860

17. Ammonia transport via diffusion
   NH3 [extracellular space] <=> NH3 [cytosol]
   Genes: GS3922_RS12020 and GS3922_RS09350

18. oligopeptide-transporting ATPase, EC 3.6.3.23, 3.A.1.5.-
   H2O [cytosol] + ATP [cytosol] + Gly-Met [extracellular space] => ADP [cytosol] + Phosphate [cytosol] + H+ [cytosol] + Gly-Met [cytosol]
   Genes: (GS3922_RS05800 and GS3922_RS13330 and GS3922_RS16590) or (GS3922_RS16575 and GS3922_RS05790) or (GS3922_RS05795 and GS3922_RS13335 and GS3922_RS16585) or GS3922_RS13325 or GS3922_RS16580

19. Proline-specific permease
   H+ [extracellular space] + GABA [extracellular space] <=> H+ [cytosol] + GABA [cytosol]
   Genes: GS3922_RS09500

20. cytochrome oxidase bo3 (ubiquinol-8: 2.5 protons)
   0.5 O2 [cytosol] + 2.5 H+ [cytosol] + Ubiquinol-8 [cytosol] => H2O [cytosol] + 2.5 H+ [extracellular space] + Ubiquinone-8 [cytosol]
   Genes: (GS3922_RS12980 and GS3922_RS12985) or GS3922_RS02835

21. oligopeptide-transporting ATPase, EC 3.6.3.23, 3.A.1.5.-
   H2O [cytosol] + ATP [cytosol] + ala-L-asp-L [extracellular space] => ADP [cytosol] + Phosphate [cytosol] + H+ [cytosol] + ala-L-asp-L [cytosol]
   Genes: (GS3922_RS13330 and GS3922_RS05800 and GS3922_RS16590) or (GS3922_RS16575 and GS3922_RS05790) or (GS3922_RS05795 and GS3922_RS13335 and GS3922_RS16585) or GS3922_RS13325 or GS3922_RS16580

22. Branched chain amino acid:H+ symporter (Isoleucine)
   H+ [extracellular space] + L-Isoleucine [extracellular space] <=> H+ [cytosol] + L-Isoleucine [cytosol]
   Genes: GS3922_RS16870

23. Gly-Phe ABC transporters, EC 3.A.1.5.-
   H2O [cytosol] + ATP [cytosol] + Gly-Phe [extracellular space] => ADP [cytosol] + Phosphate [cytosol] + H+ [cytosol] + Gly-Phe [cytosol]
   Genes: (GS3922_RS05800 and GS3922_RS13330 and GS3922_RS16590) or (GS3922_RS16575 and GS3922_RS05790) or (GS3922_RS05795 and GS3922_RS13335 and GS3922_RS16585) or GS3922_RS13325 or GS3922_RS16580

24. ferrichrome transport via ABC system
   H2O [cytosol] + ATP [cytosol] + Ferrichrome [extracellular space] => ADP [cytosol] + Phosphate [cytosol] + H+ [cytosol] + Ferrichrome [cytosol]
   Genes: GS3922_RS14725

25. Gly-Cys ABC transporters, EC 3.A.1.5.-
   H2O [cytosol] + ATP [cytosol] + Gly-Cys [extracellular space] => ADP [cytosol] + Phosphate [cytosol] + H+ [cytosol] + Gly-Cys [cytosol]
   Genes: (GS3922_RS13330 and GS3922_RS05800 and GS3922_RS16590) or (GS3922_RS16575 and GS3922_RS05790) or (GS3922_RS05795 and GS3922_RS13335 and GS3922_RS16585) or GS3922_RS13325 or GS3922_RS16580

26. Xanthine ion-coupled transport, EC 2.A.40.-.-
   H+ [extracellular space] + XAN [extracellular space] <=> H+ [cytosol] + XAN [cytosol]
   Genes: GS3922_RS08805

27. oligopeptide-transporting ATPase, EC 3.6.3.23, 3.A.1.5.-
   H2O [cytosol] + ATP [cytosol] + Gly-Gln [extracellular space] => ADP [cytosol] + Phosphate [cytosol] + H+ [cytosol] + Gly-Gln [cytosol]
   Genes: (GS3922_RS13330 and GS3922_RS05800 and GS3922_RS16590) or (GS3922_RS16575 and GS3922_RS05790) or (GS3922_RS05795 and GS3922_RS13335 and GS3922_RS16585) or GS3922_RS13325 or GS3922_RS16580

28. ATP phosphohydrolase (vitamin B12-importing), EC 3.6.3.33
   H2O [cytosol] + ATP [cytosol] + Vitamin B12r [extracellular space] => ADP [cytosol] + Phosphate [cytosol] + H+ [cytosol] + Vitamin B12r [cytosol]
   Genes: GS3922_RS04730 and GS3922_RS01450 and GS3922_RS04725 and GS3922_RS04735

29. monosaccharide-transporting ATPase, EC 3.6.3.17
   H2O [cytosol] + ATP [cytosol] + Thyminose [extracellular space] => ADP [cytosol] + Phosphate [cytosol] + H+ [cytosol] + Thyminose [cytosol]
   Genes: GS3922_RS11695 and GS3922_RS00085 and GS3922_RS11690

30. Inorganic phosphate transporter, EC 2.A.20.-.-
   Phosphate [cytosol] + H+ [cytosol] => Phosphate [extracellular space] + H+ [extracellular space]
   Genes: GS3922_RS01465

31. Alanine-Sodium symporter
   L-Alanine [extracellular space] + Na+ [extracellular space] <=> L-Alanine [cytosol] + Na+ [cytosol]
   Genes: GS3922_RS13910

32. ZN2t4
   Zn2+ [cytosol] + H+ [extracellular space] + K+ [extracellular space] <=> Zn2+ [extracellular space] + H+ [cytosol] + K+ [cytosol]
   Genes: GS3922_RS01785 and GS3922_RS09570

33. L-tryptophan transport in via proton symport, EC 2.A.3.1.-
   L-Tryptophan [extracellular space] + H+ [extracellular space] <=> L-Tryptophan [cytosol] + H+ [cytosol]
   Genes: GS3922_RS12760

34. Gly-Try ABC transporters, EC 3.A.1.5.-
   H2O [cytosol] + ATP [cytosol] + Gly-Tyr [extracellular space] => ADP [cytosol] + Phosphate [cytosol] + H+ [cytosol] + Gly-Tyr [cytosol]
   Genes: (GS3922_RS05800 and GS3922_RS13330 and GS3922_RS16590) or (GS3922_RS16575 and GS3922_RS05790) or (GS3922_RS16585 and GS3922_RS05795 and GS3922_RS13335) or GS3922_RS13325 or GS3922_RS16580

35. Proton sodium antiport
   H+ [cytosol] + Na+ [extracellular space] <=> H+ [extracellular space] + Na+ [cytosol]
   Genes: GS3922_RS14390 or GS3922_RS01490 or GS3922_RS07820 or GS3922_RS07820

36. Glycine betaine transport via proton symport, reversible, EC 2.A.1.6.-
   H+ [extracellular space] + BET [extracellular space] <=> H+ [cytosol] + BET [cytosol]
   Genes: GS3922_RS09965

37. cobalt transport in/out via permease (no H+)
   Co2+ [cytosol] <=> Co2+ [extracellular space]
   Genes: GS3922_RS11305 and GS3922_RS08725

38. L-methionine S-oxide transport via ABC system
   H2O [cytosol] + ATP [cytosol] + L-Methionine S-oxide [extracellular space] => ADP [cytosol] + Phosphate [cytosol] + H+ [cytosol] + L-Methionine S-oxide [cytosol]
   Genes: GS3922_RS01205 and GS3922_RS09090 and GS3922_RS01210 and GS3922_RS09085

39. oligopeptide-transporting ATPase, EC 3.6.3.23, 3.A.1.5.-
   H2O [cytosol] + ATP [cytosol] + Ala-Leu [extracellular space] => ADP [cytosol] + Phosphate [cytosol] + H+ [cytosol] + Ala-Leu [cytosol]
   Genes: (GS3922_RS05800 and GS3922_RS13330 and GS3922_RS16590) or (GS3922_RS16575 and GS3922_RS05790) or (GS3922_RS05795 and GS3922_RS13335 and GS3922_RS16585) or GS3922_RS13325 or GS3922_RS16580

40. cadminum transport out via antiport
   H+ [extracellular space] + K+ [extracellular space] + Cd2+ [cytosol] <=> H+ [cytosol] + K+ [cytosol] + Cd2+ [extracellular space]
   Genes: GS3922_RS01785 and GS3922_RS09570

41. oligopeptide-transporting ATPase, EC 3.6.3.23
   H2O [cytosol] + ATP [cytosol] + gly-asp-L [extracellular space] => ADP [cytosol] + Phosphate [cytosol] + H+ [cytosol] + gly-asp-L [cytosol]
   Genes: (GS3922_RS05800 and GS3922_RS13330 and GS3922_RS16590) or (GS3922_RS16575 and GS3922_RS05790) or (GS3922_RS16585 and GS3922_RS05795 and GS3922_RS13335) or GS3922_RS13325 or GS3922_RS16580

42. nitrate transport in via proton symport
   H+ [extracellular space] + Nitrate [extracellular space] <=> H+ [cytosol] + Nitrate [cytosol]
   Genes: GS3922_RS07190 and GS3922_RS09225

43. Hypoxanthine ion-coupled transport
   H+ [extracellular space] + HYXN [extracellular space] <=> H+ [cytosol] + HYXN [cytosol]
   Genes: GS3922_RS14350 and GS3922_RS16220

44. Dipeptide transport via ABC system (gly-pro-L), EC 3.A.1.5.-
   H2O [cytosol] + ATP [cytosol] + gly-pro-L [extracellular space] => ADP [cytosol] + Phosphate [cytosol] + H+ [cytosol] + gly-pro-L [cytosol]
   Genes: (GS3922_RS05800 and GS3922_RS13330 and GS3922_RS16590) or (GS3922_RS16575 and GS3922_RS05790) or (GS3922_RS05795 and GS3922_RS13335 and GS3922_RS16585) or GS3922_RS13325 or GS3922_RS16580

45. sulfate transport in via proton symport, EC 2.A.53.-.-
   Sulfate [extracellular space] + H+ [extracellular space] <=> Sulfate [cytosol] + H+ [cytosol]
   Genes: GS3922_RS13590

46. D-ribose transport out via ABC system, EC 3.A.1.2.-
   H2O [cytosol] + ATP [cytosol] + D-Ribose [cytosol] => ADP [cytosol] + Phosphate [cytosol] + H+ [cytosol] + D-Ribose [extracellular space]
   Genes: GS3922_RS11695 and GS3922_RS00085 and GS3922_RS11690

47. Gly-Leu ABC transporters, EC 3.A.1.5.-
   H2O [cytosol] + ATP [cytosol] + Gly-Leu [extracellular space] => ADP [cytosol] + Phosphate [cytosol] + H+ [cytosol] + Gly-Leu [cytosol]
   Genes: (GS3922_RS13330 and GS3922_RS05800 and GS3922_RS16590) or (GS3922_RS16575 and GS3922_RS05790) or (GS3922_RS05795 and GS3922_RS13335 and GS3922_RS16585) or GS3922_RS13325 or GS3922_RS16580

48. Biotin ABC transporter
   H2O [cytosol] + ATP [cytosol] + BIOT [extracellular space] => ADP [cytosol] + Phosphate [cytosol] + H+ [cytosol] + BIOT [cytosol]
   Genes: GS3922_RS01470 and GS3922_RS01110

49. O2 transport via diffusion
   O2 [extracellular space] <=> O2 [cytosol]

50. Vitamin ABC transport
   H2O [cytosol] + ATP [cytosol] + Vitamin B12 [extracellular space] => ADP [cytosol] + Phosphate [cytosol] + H+ [cytosol] + Vitamin B12 [cytosol]
   Genes: GS3922_RS04730 and GS3922_RS01450 and GS3922_RS04725 and GS3922_RS04735

51. Dipeptide transport via ABC system (gly-glu)
   H2O [cytosol] + ATP [cytosol] + gly-glu-L [extracellular space] => ADP [cytosol] + Phosphate [cytosol] + H+ [cytosol] + gly-glu-L [cytosol]
   Genes: (GS3922_RS05800 and GS3922_RS13330 and GS3922_RS16590) or (GS3922_RS16575 and GS3922_RS05790) or (GS3922_RS16585 and GS3922_RS05795 and GS3922_RS13335) or GS3922_RS13325 or GS3922_RS16580

52. L-valine transport in via proton symport
   H+ [extracellular space] + L-Valine [extracellular space] <=> H+ [cytosol] + L-Valine [cytosol]
   Genes: GS3922_RS16870

53. oligopeptide-transporting ATPase, EC 3.6.3.23, 3.A.1.5.-
   H2O [cytosol] + ATP [cytosol] + Ala-Gln [extracellular space] => ADP [cytosol] + Phosphate [cytosol] + H+ [cytosol] + Ala-Gln [cytosol]
   Genes: (GS3922_RS05800 and GS3922_RS13330 and GS3922_RS16590) or (GS3922_RS16575 and GS3922_RS05790) or (GS3922_RS05795 and GS3922_RS13335 and GS3922_RS16585) or GS3922_RS13325 or GS3922_RS16580

54. Uracil permease, EC 2.A.40.-.-
   H+ [extracellular space] + Uracil [extracellular space] <=> H+ [cytosol] + Uracil [cytosol]
   Genes: GS3922_RS10775

55. Dipeptide transport via ABC system (met-ala), EC 3.A.1.5.-
   H2O [cytosol] + ATP [cytosol] + met-L-ala-L [extracellular space] => ADP [cytosol] + Phosphate [cytosol] + H+ [cytosol] + met-L-ala-L [cytosol]
   Genes: (GS3922_RS05800 and GS3922_RS13330 and GS3922_RS16590) or (GS3922_RS16575 and GS3922_RS05790) or (GS3922_RS16585 and GS3922_RS05795 and GS3922_RS13335) or GS3922_RS13325 or GS3922_RS16580

56. Dipeptide transport via ABC system (gly-asn), EC 3.A.1.5.-
   H2O [cytosol] + ATP [cytosol] + gly-asn-L [extracellular space] => ADP [cytosol] + Phosphate [cytosol] + H+ [cytosol] + gly-asn-L [cytosol]
   Genes: (GS3922_RS05800 and GS3922_RS13330 and GS3922_RS16590) or (GS3922_RS16575 and GS3922_RS05790) or (GS3922_RS05795 and GS3922_RS13335 and GS3922_RS16585) or GS3922_RS13325 or GS3922_RS16580

57. oligopeptide-transporting ATPase, EC 3.6.3.23, 3.A.1.5.-
   H2O [cytosol] + ATP [cytosol] + Ala-His [extracellular space] => ADP [cytosol] + Phosphate [cytosol] + H+ [cytosol] + Ala-His [cytosol]
   Genes: (GS3922_RS05800 and GS3922_RS13330 and GS3922_RS16590) or (GS3922_RS16575 and GS3922_RS05790) or (GS3922_RS05795 and GS3922_RS13335 and GS3922_RS16585) or GS3922_RS13325 or GS3922_RS16580

58. Maltose permease MAL31, EC 2.A.56.-.-
   H+ [extracellular space] + L-Malate [extracellular space] <=> H+ [cytosol] + L-Malate [cytosol]
   Genes: GS3922_RS13075

59. CO2 transporter via diffusion
   CO2 [extracellular space] <=> CO2 [cytosol]

60. chlorideion transport out via diffusion
   Cl- [extracellular space] => Cl- [cytosol]

61. transport of 4-hydroxybenzyl alcohol [extraorganism-cytosol](passive)
   4-Hydroxy-benzylalcohol [cytosol] => 4-Hydroxy-benzylalcohol [extracellular space]

62. Copper transport via ABC system
   H2O [cytosol] + ATP [cytosol] + Cu2+ [extracellular space] => ADP [cytosol] + Phosphate [cytosol] + Cu2+ [cytosol] + H+ [cytosol]
   Genes: GS3922_RS05590 and GS3922_RS11880 and GS3922_RS12035 and GS3922_RS01795

63. Copper-transporting ATPase, EC 3.6.3.-, 3.6.3.4, 3.A.3.-.-
   H2O [cytosol] + ATP [cytosol] + Cu2+ [cytosol] => ADP [cytosol] + Phosphate [cytosol] + Cu2+ [extracellular space] + H+ [cytosol]
   Genes: GS3922_RS12035 and GS3922_RS05590 and GS3922_RS11880 and GS3922_RS01795

64. Mg2+-importing ATPase, EC 3.6.3.2, 7.2.2.m
   H2O [cytosol] + ATP [cytosol] + Mg [extracellular space] => ADP [cytosol] + Phosphate [cytosol] + H+ [cytosol] + Mg [cytosol]

65. magnesium transport in/out via permease (no H+), EC 1.A.35.-.-
   Mg [cytosol] <=> Mg [extracellular space]
   Genes: GS3922_RS11305 and GS3922_RS08725

Subsystem: Transport